A KEGG organism pathway
Organism: Sporosarcina jeotgali (Prokaryotes > Bacteria > Bacilli > Sporosarcina)
The steps and any description are KEGG's general ones. This genome's genes are matched to them by orthology.
Only part of this genome's gene assignments is listed here.

## Reaction sequence 1 (genes listed for only part of it)
(1) UDP => dUDP. Reaction R02018.
(2) dUDP <=> dUTP. ATP + dUDP <=> ADP + dUTP (R02331, EC 2.7.4.6). Catalysed by nucleoside-diphosphate kinase: ndk (PGH26_05665).
(3) dUTP => dUMP. Reaction R02100.
(4) dUMP => dTMP. dUMP + 5,10-Methylenetetrahydrofolate <=> Dihydrofolate + dTMP (R02101, EC 2.1.1.45). Catalysed by thymidylate synthase: PGH26_07990.
(5) dTMP => dTDP. ATP + dTMP <=> ADP + dTDP (R02094, EC 2.7.4.9). Catalysed by dTMP kinase: tmk (PGH26_00200).
(6) dTDP <=> dTTP. ATP + dTDP <=> ADP + dTTP (R02093, EC 2.7.4.6). Catalysed by nucleoside-diphosphate kinase: ndk.

## Reaction sequence 2 (genes listed for only part of it)
(1) UMP <=> UDP. ATP + UMP <=> ADP + UDP (R00158, EC 2.7.4.22). Catalysed by uridylate kinase: pyrH (PGH26_05065).
(2) UDP <=> UTP. ATP + UDP <=> ADP + UTP (R00156, EC 2.7.4.6). Catalysed by nucleoside-diphosphate kinase: ndk.
(3) UTP => CTP. Reaction R00571 or R00573.
(4) CTP <=> CDP. ATP + CDP <=> ADP + CTP (R00570, EC 2.7.4.6). Catalysed by nucleoside-diphosphate kinase: ndk.

## Further reactions
* Orotate + 5-Phospho-alpha-D-ribose 1-diphosphate <=> Orotidine 5'-phosphate. Orotidine 5'-phosphate + Diphosphate <=> Orotate + 5-Phospho-alpha-D-ribose 1-diphosphate (R01870, EC 2.4.2.10). Catalysed by orotate phosphoribosyltransferase: pyrE (PGH26_04635).
* Orotidine 5'-phosphate => UMP. Orotidine 5'-phosphate <=> UMP + CO2 (R00965, EC 4.1.1.23). Catalysed by orotidine-5'-phosphate decarboxylase: pyrF (PGH26_04630).
* Uracil => UMP. UMP + Diphosphate <=> Uracil + 5-Phospho-alpha-D-ribose 1-diphosphate (R00966, EC 2.4.2.9). Catalysed by uracil phosphoribosyltransferase: upp (PGH26_01705); pyrimidine operon attenuation protein / uracil phosphoribosyltransferase: pyrR (PGH26_04600).
* Uridine => UMP. ATP + Uridine <=> ADP + UMP (R00964, EC 2.7.1.48). Catalysed by uridine kinase: udk (PGH26_05975).
* Uridine => UMP. UTP + Uridine <=> UDP + UMP (R00967). Catalysed by uridine kinase: udk.
* Uridine => UMP. GTP + Uridine <=> GDP + UMP (R00968, EC 2.7.1.48). Catalysed by uridine kinase: udk.
* Uridine => UMP. ITP + Uridine <=> IDP + UMP (R00970). Catalysed by uridine kinase: udk.
* Uridine => UMP. dGTP + Uridine <=> dGDP + UMP (R01880). Catalysed by uridine kinase: udk.
* Uridine => UMP. dTTP + Uridine <=> dTDP + UMP (R02097). Catalysed by uridine kinase: udk.
* Uridine => UMP. dCTP + Uridine <=> dCDP + UMP (R02327). Catalysed by uridine kinase: udk.
* Uridine => UMP. dUTP + Uridine <=> dUDP + UMP (R02332). Catalysed by uridine kinase: udk.
* dUMP => dUDP. ATP + dUMP <=> ADP + dUDP (R02098, EC 2.7.4.9). Catalysed by dTMP kinase: tmk.
* Deoxyuridine => dUMP. ATP + Deoxyuridine <=> ADP + dUMP (R02099, EC 2.7.1.21). Catalysed by thymidine kinase: PGH26_01650.
* Thymidine => dTMP. ATP + Thymidine <=> ADP + dTMP (R01567, EC 2.7.1.21). Catalysed by thymidine kinase: PGH26_01650.
* Cytidine => CMP. ATP + Cytidine <=> ADP + CMP (R00513, EC 2.7.1.48). Catalysed by uridine kinase: udk.
* Cytidine => CMP. UTP + Cytidine <=> UDP + CMP (R00516). Catalysed by uridine kinase: udk.
* CMP <=> CDP. ATP + CMP <=> ADP + CDP (R00512, EC 2.7.4.25). Catalysed by CMP/dCMP kinase: cmk (PGH26_05595).
* dCDP <=> dCTP. ATP + dCDP <=> ADP + dCTP (R02326, EC 2.7.4.6). Catalysed by nucleoside-diphosphate kinase: ndk.
* Deoxycytidine => dCMP. ATP + Deoxycytidine <=> ADP + dCMP (R01666, EC 2.7.1.74). Catalysed by deoxyadenosine/deoxycytidine kinase: PGH26_00040.
* dCMP <=> dCDP. ATP + dCMP <=> ADP + dCDP (R01665, EC 2.7.4.25). Catalysed by CMP/dCMP kinase: cmk.
* 2'-Deoxy-5-hydroxymethylcytidine-5'-diphosphate => 2'-Deoxy-5-hydroxymethylcytidine-5'-triphosphate. 2'-Deoxy-5-hydroxymethylcytidine-5'-diphosphate + ATP <=> 2'-Deoxy-5-hydroxymethylcytidine-5'-triphosphate + ADP (R00139, EC 2.7.4.6). Catalysed by nucleoside-diphosphate kinase: ndk.
* Cytidine => CMP. GTP + Cytidine <=> GDP + CMP (R00517, EC 2.7.1.48). Catalysed by uridine kinase: udk.
* Cytidine => CMP. dATP + Cytidine <=> dADP + CMP (R01548). Catalysed by uridine kinase: udk.
* Cytidine => CMP. dGTP + Cytidine <=> dGDP + CMP (R02091). Catalysed by uridine kinase: udk.
* Cytidine => CMP. dCTP + Cytidine <=> dCDP + CMP (R02371). Catalysed by uridine kinase: udk.
* Cytidine => CMP. dUTP + Cytidine <=> dUDP + CMP (R02372). Catalysed by uridine kinase: udk.

The pathway described above: Pyrimidine metabolism - Sporosarcina jeotgali
KEGG pathway sjt00240
Class: Metabolism > Nucleotide metabolism
